# Phytohormone action > signalling peptides > CRP (cysteine-rich-peptide) category > GASA/GAST-peptide activity > GASA-precursor polypeptide

Organism: Glycine max
Source: MapMan bin assignment (MapMan store resource 533)

Genes assigned to this bin (36):
GASA28, GASA21, GASA31, GASA11, GASA8, GASA15, GASA33, GASA10, GASA37, GASA5, GASA18, GASA34, GASA9, GASA12, GASA16, GASA6, GASA3, GASA26, glyma.02g048500, GASA32, GASA4, GASA27, GASA29, GASA24, GASA36,
GASA7, GASA35, LOC102668641, GASA1, GASA23, GASA14, GASA19, GASA13, GASA17, glyma.16g110600, GASA22

Identifier: 11.10.2.1.1
Parent bin: Phytohormone action > signalling peptides > CRP (cysteine-rich-peptide) category > GASA/GAST-peptide activity
